Organism: Pseudoclavibacter caeni. Proteins placed by automatic annotation (unreviewed entries).

Member: UDP-glucose 4-epimerase (EC 5.1.3.2). Genes: galE (F8O02_06265, A0A7C8BN60)
  UDP-alpha-D-glucose = UDP-alpha-D-galactose [RHEA:22168]

Pathway: galactose metabolism (carbohydrate metabolism) in Pseudoclavibacter caeni.
